D-alanine biosynthesis in Ligilactobacillus salitolerans

Class: Amino-acid biosynthesis. Proteins placed by automatic annotation (unreviewed entries).

Sub-pathway: D-alanine from L-alanine
Step 1 of 1: alanine racemase (EC 5.1.1.1). Genes: alr (LFYK43_07850, A0A401IS39)
  L-alanine = D-alanine [RHEA:20249]
